One subsystem of EMBL GEMs Aureimonas altamirensis DSM 21988, a genome-scale metabolic model of Aureimonas altamirensis DSM 21988: 14 reactions and 1 gene.
The model file names no subsystems; reactions are grouped by the subsystem or pathway that their identifiers have in BiGG, VMH, KEGG or MetaCyc, so a group may be only a fragment of its pathway.

reaction | equation | compartment | EC | gene rule | PMID
DPHAPC100 | CoA + C10:0-Medium-chain length Polyhydroxyalkanoate. => (R)-Hydroxydecanoyl-CoA + Medium-chain length Polyhydroxyalkanoate growing. | cytosol | - | - | -
PHAPC100 | (R)-Hydroxydecanoyl-CoA + Medium-chain length Polyhydroxyalkanoate growing. => CoA + C10:0-Medium-chain length Polyhydroxyalkanoate. | cytosol | - | WP_060600772.1 | -
PHAPC120 | (R)-3-Hydroxydodecanoyl-CoA + Medium-chain length Polyhydroxyalkanoate growing. => CoA + C12:0-Medium-chain length Polyhydroxyalkanoate. | cytosol | - | WP_060600772.1 | -
DPHAPC120 | CoA + C12:0-Medium-chain length Polyhydroxyalkanoate. => (R)-3-Hydroxydodecanoyl-CoA + Medium-chain length Polyhydroxyalkanoate growing. | cytosol | - | - | -
PHAPC121 | (R)-Hydroxydodecanoyl-5-en-CoA + Medium-chain length Polyhydroxyalkanoate growing. => CoA + C12:1-Medium-chain length Polyhydroxyalkanoate. | cytosol | - | WP_060600772.1 | -
DPHAPC121 | CoA + C12:1-Medium-chain length Polyhydroxyalkanoate. => (R)-Hydroxydodecanoyl-5-en-CoA + Medium-chain length Polyhydroxyalkanoate growing. | cytosol | - | - | -
PHAPC140 | (R)-3-hydroxytetradecanoyl-coa + Medium-chain length Polyhydroxyalkanoate growing. => CoA + C14:0-Medium-chain length Polyhydroxyalkanoate. | cytosol | - | WP_060600772.1 | -
DPHAPC140 | CoA + C14:0-Medium-chain length Polyhydroxyalkanoate. => (R)-3-hydroxytetradecanoyl-coa + Medium-chain length Polyhydroxyalkanoate growing. | cytosol | - | - | -
PHAPC141 | (R)-3-hydroxy-cis-myristol-7-eoyl-CoA + Medium-chain length Polyhydroxyalkanoate growing. => CoA + C14:1-Medium-chain length Polyhydroxyalkanoate. | cytosol | - | WP_060600772.1 | -
DPHAPC141 | CoA + C14:1-Medium-chain length Polyhydroxyalkanoate. => (R)-3-hydroxy-cis-myristol-7-eoyl-CoA + Medium-chain length Polyhydroxyalkanoate growing. | cytosol | - | - | -
PHAPC60 | (R)-Hydroxyhexanoyl-CoA + Medium-chain length Polyhydroxyalkanoate growing. => CoA + C6:0-Medium-chain length Polyhydroxyalkanoate | cytosol | - | WP_060600772.1 | -
DPHAPC60 | CoA + C6:0-Medium-chain length Polyhydroxyalkanoate => (R)-Hydroxyhexanoyl-CoA + Medium-chain length Polyhydroxyalkanoate growing. | cytosol | - | - | -
PHAPC80 | (R)-Hydroxyoctanoyl-CoA + Medium-chain length Polyhydroxyalkanoate growing. => CoA + C8:0-Medium-chain length Polyhydroxyalkanoate. | cytosol | - | WP_060600772.1 | -
DPHAPC80 | CoA + C8:0-Medium-chain length Polyhydroxyalkanoate. => (R)-Hydroxyoctanoyl-CoA + Medium-chain length Polyhydroxyalkanoate growing. | cytosol | - | - | -

Subsystem: PHAs Metabolism